S-adenosyl-L-methionine biosynthesis in Sphingomonas kaistensis

Class: Amino-acid biosynthesis. Proteins placed by automatic annotation (unreviewed entries).

Sub-pathway: S-adenosyl-L-methionine from L-methionine
Step 1 of 1: methionine adenosyltransferase (EC 2.5.1.6). Genes: metK (GGQ97_001643, A0A7X5Y6T9)
  L-methionine + ATP + H2O = S-adenosyl-L-methionine + phosphate + diphosphate [RHEA:21080]
